Organism: Planosporangium flavigriseum. Proteins placed by automatic annotation (unreviewed entries).

Sub-pathway: isopentenyl diphosphate from 1-deoxy-D-xylulose 5-phosphate
Step 1 of 6: 1-deoxy-D-xylulose-5-phosphate reductoisomerase (EC 1.1.1.267). Genes: dxr (Pfl04_13760, A0A8J3LHC0)
  2-C-methyl-D-erythritol 4-phosphate + NADP(+) = 1-deoxy-D-xylulose 5-phosphate + NADPH + H(+) [RHEA:13717]
Step 2 of 6: 2-C-methyl-D-erythritol 4-phosphate cytidylyltransferase (EC 2.7.7.60). Genes: ispD (Pfl04_43160, A0A8J3LNE8)
  2-C-methyl-D-erythritol 4-phosphate + CTP + H(+) = 4-CDP-2-C-methyl-D-erythritol + diphosphate [RHEA:13429]
Step 3 of 6: 4-(cytidine 5'-diphospho)-2-C-methyl-D-erythritol kinase (EC 2.7.1.148). Genes: ispE (Pfl04_06410, A0A8J3LFU2)
  4-CDP-2-C-methyl-D-erythritol + ATP = 4-CDP-2-C-methyl-D-erythritol 2-phosphate + ADP + H(+) [RHEA:18437]
Step 4 of 6: 2-C-methyl-D-erythritol 2,4-cyclodiphosphate synthase (EC 4.6.1.12). Genes: ispF (Pfl04_43180, A0A8J3LQW3)
  4-CDP-2-C-methyl-D-erythritol 2-phosphate = 2-C-methyl-D-erythritol 2,4-cyclic diphosphate + CMP [RHEA:23864]
Step 5 of 6: (E)-4-hydroxy-3-methylbut-2-enyl-diphosphate synthase (flavodoxin) (EC 1.17.7.3). Genes: ispG1 (Pfl04_13740, A0A8J3LTG1)
  (2E)-4-hydroxy-3-methylbut-2-enyl diphosphate + oxidized [flavodoxin] + H2O + 2 H(+) = 2-C-methyl-D-erythritol 2,4-cyclic diphosphate + reduced [flavodoxin] [RHEA:43604]
Step 6 of 6: 4-hydroxy-3-methylbut-2-enyl diphosphate reductase (EC 1.17.7.4). Genes: ispH (Pfl04_05460, A0A8J3LI60)
  isopentenyl diphosphate + 2 oxidized [2Fe-2S]-[ferredoxin] + H2O = (2E)-4-hydroxy-3-methylbut-2-enyl diphosphate + 2 reduced [2Fe-2S]-[ferredoxin] + 2 H(+) [RHEA:24488]
  dimethylallyl diphosphate + 2 oxidized [2Fe-2S]-[ferredoxin] + H2O = (2E)-4-hydroxy-3-methylbut-2-enyl diphosphate + 2 reduced [2Fe-2S]-[ferredoxin] + 2 H(+) [RHEA:24825]

Pathway: isopentenyl diphosphate biosynthesis via DXP pathway (isoprenoid biosynthesis) in Planosporangium flavigriseum.
